A KEGG organism pathway
Organism: Sphingopyxis granuli (Prokaryotes > Bacteria > Alphaproteobacteria > Sphingopyxis)
Projected from a reference pathway through KEGG orthologs, so not all of it need apply to this organism.

[Interactions and regulation (reference wiring, genes placed by orthology)]
  Key: -> activation, -| inhibition, => induced expression, =| repressed expression, --- binding, -+- dissociation, ..> indirect effect, -/- lost interaction, ... state change.
  cheA -> cheY; cheB (phosphorylation)
  cheY ..> the complex of fliN + fliG
  the complex of fliN + fliG ..> the complex of motA + motB
  fliN -| cheY (dephosphorylation)

[Genes]
  cheR (SGRAN_2952): Protein-glutamate O-methyltransferase [K00575; EC 2.1.1.80]
  fliG (SGRAN_4092): flagellar motor switch protein FliG [K02410]
  fliN (SGRAN_4099): flagellar motor switch protein FliN [K02417]
  motA (SGRAN_4109): chemotaxis protein MotA [K02556]
  motB (SGRAN_4108): chemotaxis protein MotB [K02557]
  cheA (SGRAN_2956): Histidine kinase [K03407; EC 2.7.13.3]
  cheB (SGRAN_2953): Protein-glutamate methylesterase [K03412; EC 3.1.1.61, 3.5.1.44]
  cheY (SGRAN_2954): two-component system, chemotaxis family, chemotaxis protein CheY [K03413]

The pathway described above: Bacterial chemotaxis - Sphingopyxis granuli
KEGG pathway sgi02030
Class: Cellular Processes > Cell motility
